# ABC transporters - Kaistella carnis
KEGG pathway ccas02010
Organism: Kaistella carnis (Prokaryotes > Bacteria > Bacteroidota > Kaistella)
The steps and any description are KEGG's general ones. This genome's genes are matched to them by orthology.
Class: Environmental Information Processing > Membrane transport

The ATP-binding cassette (ABC) transporters form one of the largest known protein families, and are widespread in bacteria, archaea, and eukaryotes. They couple ATP hydrolysis to active transport of a wide variety of substrates such as ions, sugars, lipids, sterols, peptides, proteins, and drugs. The structure of a prokaryotic ABC transporter usually consists of three components; typically two integral membrane proteins each having six transmembrane segments, two peripheral proteins that bind and hydrolyze ATP, and a periplasmic (or lipoprotein) substrate-binding protein. Many of the genes for the three components form operons as in fact observed in many bacterial and archaeal genomes. On the other hand, in a typical eukaryotic ABC transporter, the membrane spanning protein and the ATP-binding protein are fused, forming a multi-domain protein with the membrane-spanning domain (MSD) and the nucleotide-binding domain (NBD).

Interactions and regulation (reference wiring, genes placed by orthology)
- Lipopolysaccharide is linked to EIB73_09115 [wzm] (relation type not given).
- Lipoprotein is linked to the complex of EIB73_02410 [lolD] + EIB73_04895 [lolC_E_F]/EIB73_05190 [lolC_E_F] (relation type not given).
- Lipopolysaccharide is linked to the complex of lptB + EIB73_09640 [lptG] + EIB73_02280 [lptF] (relation type not given).
- Betaine/Choline/L-Proline is linked to the complex of EIB73_04405 [opuA] + EIB73_04410 [opuC] (relation type not given).
- Phospholipid is linked to the complex of EIB73_11300 [mlaF]/EIB73_13830 [mlaF] + EIB73_11305 [mlaE]/EIB73_13825 [mlaE] + EIB73_11355 [mlaD]/EIB73_13835 [mlaD] (relation type not given).
- Zinc cation/Manganese/Fe2+ is linked to the complex of EIB73_00625 [troB] + EIB73_00615 [troD] + EIB73_00620 [troC] + EIB73_00630 [troA] (relation type not given).

Genes
- EIB73_04410: ABC transporter permease subunit [K05845, K05846]
- EIB73_04405: ATP-binding cassette domain-containing protein [K05847; EC 7.6.2.9]
- EIB73_11355: MCE family protein [K02067]
- EIB73_13835: MCE family protein [K02067]
- EIB73_11305: ABC transporter permease [K02066]
- EIB73_13825: ABC transporter permease [K02066]
- EIB73_11300: ATP-binding cassette domain-containing protein [K02065]
- EIB73_13830: ATP-binding cassette domain-containing protein [K02065]
- EIB73_00630: manganese transporter [K11707]
- EIB73_00620: metal ABC transporter permease [K11708]
- EIB73_00615: metal ABC transporter permease [K11709]
- EIB73_00625: metal ABC transporter ATP-binding protein [K11710; EC 7.2.2.5]
- EIB73_09115: ABC transporter permease [K09690]
- EIB73_14275: ABC transporter ATP-binding protein [K20459]
- EIB73_04895: ABC transporter permease [K09808]
- EIB73_05190: ABC transporter permease [K09808]
- EIB73_02410: ABC transporter ATP-binding protein [K09810; EC 7.6.2.-]
- EIB73_02280: YjgP/YjgQ family permease [K07091]
- EIB73_09640: YjgP/YjgQ family permease [K11720]
- lptB (EIB73_14080): LPS export ABC transporter ATP-binding protein [K06861; EC 7.5.2.5]
- EIB73_07450: ABC transporter permease [K19341]
- EIB73_07445: ABC transporter ATP-binding protein [K19340]
- EIB73_03905: FtsX-like permease family protein [K09811]
- EIB73_07590: ATP-binding cassette domain-containing protein [K09812]
- EIB73_09430: ABC transporter ATP-binding protein [K11085; EC 7.5.2.6]
- EIB73_11735: ABC transporter ATP-binding protein [K18889]
- EIB73_06965: ABC transporter ATP-binding protein [K18890]

Compounds on the reference map, across all species
Orthophosphate; L-Glutamate; D-Glucose; Heme; Manganese; Glycine; Zinc cation; L-Alanine; L-Lysine; L-Aspartate; Glutathione; Sulfate; L-Arginine; L-Glutamine; L-Serine; Copper; L-Ornithine; L-Phenylalanine; Urea; Nitrite; Sucrose; sn-Glycerol 3-phosphate; D-Fructose; Oligopeptide; Dipeptide; Choline; Glycerol; Biotin; D-Ribose; L-Leucine; Putrescine; L-Histidine; myo-Inositol; N-Acetyl-D-glucosamine; L-Proline; L-Amino acid; D-Mannose; Cobalt ion; D-Xylose; L-Valine; Cellobiose; L-Threonine; Maltose; Adenosine; Lactose; Nitrate; Taurine; Riboflavin; L-Arabinose; HCO3-; Nickel; Inosine; Uridine; Spermidine; Thiosulfate; Deoxyguanosine; D-Galacturonate; Lipopolysaccharide; Thiamine; Xylitol; Guanosine; Mannitol; L-Isoleucine; 5-Aminolevulinate; Pectate; Cytidine; Carnitine; L-Cystine; Raffinose; Erythritol; Deoxyuridine; Deoxyadenosine; Betaine; D-Sorbitol; D-Methionine; Phospholipid; Deoxycytidine; Choline sulfate; Cyclomaltodextrin; alpha,alpha-Trehalose; Orthophosphoric monoester; Hydroxyproline; Inositol 1-phosphate; 4-Trimethylammoniobutanoate; 4-Amino-5-hydroxymethyl-2-methylpyrimidine; Sodium cation; Cyanate; D-Allose; Phthalate; Xylobiose; Bacitracin; Chitobiose; Nopaline; D-Rhamnose; Xanthosine; Lipoprotein; Maltotriose; Maltodextrin; Oleandomycin; Isomaltotriose; Digalacturonate; 2-Aminoethylphosphonate; Galactose oligosaccharide; Methyl beta-D-galactoside; (E)-4-(Trimethylammonio)but-2-enoate; Octopine; Ciprofloxacin; Melibiose; Deoxyinosine; Vitamin B12; Fe(III)hydroxamate; Fe(III)dicitrate; Fe-enterobactin; Molybdate; Norfloxacin; Capsular polysaccharide; Lipo-oligosaccharide; Teichoic acid; Hemine; Sparfloxacin; Moxifloxacin; Polymyxin B; Colistin sulfate; Fe2+; Fe3+; Alkanesulfonate; Coelichelin; AI-2; Mannopine; Nickel(2+); N-Formyl-4-amino-5-aminomethyl-2-methylpyrimidine; alpha-1,5-L-Arabinobiose; alpha-1,5-L-Arabinotriose; alpha-1,5-L-Arabinotetraose; Aldotetraouronic acid; Tungstate; D-Galactofuranose; S-Methyl-L-cysteine; Maltotetraose
